Organism: Paenibacillus prosopidis. Proteins placed by automatic annotation (unreviewed entries).

Sub-pathway: FMN from riboflavin (ATP route)
Step 1 of 1: riboflavin kinase (EC 2.7.1.26); FAD synthase (EC 2.7.7.2). Genes: DFP97_103185 (A0A368W7T7)
  riboflavin + ATP = FMN + ADP + H(+) [RHEA:14357]
  FMN + ATP + H(+) = FAD + diphosphate [RHEA:17237]

Pathway: FMN biosynthesis (cofactor biosynthesis) in Paenibacillus prosopidis.
